Organism: Fragaria vesca
Source: MapMan bin assignment (PLAZA 5.0)

Genes assigned to this bin (1):
- FvH4_5g10460

MapMan bin: Protein biosynthesis > organelle machinery > plastidial ribosome > large ribosomal subunit proteome > component psRPL11
Identifier: 17.7.2.1.9
Parent bin: Protein biosynthesis > organelle machinery > plastidial ribosome > large ribosomal subunit proteome
